Transport in Thiothrix eikelboomii ATCC 49788
Subsystem of EMBL GEMs Thiothrix eikelboomii ATCC 49788, a genome-scale metabolic model of Thiothrix eikelboomii ATCC 49788. It holds 60 reactions and 54 genes.
The model file names no subsystems; reactions are grouped by the subsystem or pathway that their identifiers have in BiGG, VMH, KEGG or MetaCyc, so a group may be only a fragment of its pathway.

- Calcium [cytosol] + H+ [extracellular space] <-> H+ [cytosol] + Calcium [extracellular space]. Calcium transport inout via proton antiporter, encoded by WP_078921637.1.
- Cadmium [cytosol] + H+ [extracellular space] + Potassium [extracellular space] -> H+ [cytosol] + Potassium [cytosol] + Cadmium [extracellular space]. Cadminum transport out via antiport, encoded by WP_078921305.1.
- ATP [cytosol] + H2O [cytosol] + Cellulose (n=6 repeating units) [extracellular space] -> ADP [cytosol] + H+ [cytosol] + Phosphate [cytosol] + Cellulose (n=6 repeating units) [cytosol]. Oligo-cellulose (6) transport via ABC system, no gene assigned.
- Co2+ [cytosol] <-> Co2+ [extracellular space]. Cobalt (Co+2) transport via diffusion (extracellular to cytoplasm), encoded by WP_078923747.1.
- ATP [cytosol] + H2O [cytosol] + L-Cystathionine [extracellular space] -> ADP [cytosol] + L-Cystathionine [cytosol] + H+ [cytosol] + Phosphate [cytosol]. L cystine transport via ABC system, no gene assigned.
- D-Alanine [extracellular space] + H+ [extracellular space] <-> D-Alanine [cytosol] + H+ [cytosol]. D-alanine transport via proton symport, encoded by WP_078923772.1.
- Dodecanoate (n-C12:0) [periplasm] + H+ [periplasm] -> Dodecanoate (n-C12:0) [cytosol] + H+ [cytosol]. Dodecanoate transport via proton symport, no gene assigned.
- H+ [extracellular space] + Dextrin [extracellular space] -> H+ [cytosol] + Dextrin [cytosol]. Dextrin transport in via proton symport, no gene assigned.
- ATP [cytosol] + H2O [cytosol] + Cys-Gly [extracellular space] -> ADP [cytosol] + Cys-Gly [cytosol] + H+ [cytosol] + Phosphate [cytosol]. Dipeptide transport via ABC system  cgly, encoded by WP_078923080.1 and WP_078924045.1 and WP_078924047.1 and WP_078924048.1.
- H+ [extracellular space] + D-Serine [extracellular space] <-> H+ [cytosol] + D-Serine [cytosol]. D-serine transport via proton symport, encoded by WP_078923772.1.
- 1-deoxy-D-xylulose [extracellular space] <-> 1-deoxy-D-xylulose [periplasm]. 1-deoxy-d-xyluose transport, encoded by WP_078922488.1.
- ATP [cytosol] + H2O [cytosol] + Fe2+ [extracellular space] -> ADP [cytosol] + Fe2+ [cytosol] + H+ [cytosol] + Phosphate [cytosol]. Iron (II) transport via ABC system, encoded by WP_078923834.1.
- D-Galactonate [extracellular space] + H+ [extracellular space] <-> D-Galactonate [cytosol] + H+ [cytosol]. D-galactonate transport via proton symport, reversible, encoded by WP_078924240.1.
- D-Galactose [extracellular space] + H+ [extracellular space] -> D-Galactose [cytosol] + H+ [cytosol]. D galactose transport in via proton symport, encoded by WP_078922224.1.
- D-Galacturonate [extracellular space] + H+ [extracellular space] <-> D-Galacturonate [cytosol] + H+ [cytosol]. D-galacturonate transport via proton symport, reversible, encoded by WP_078924240.1.
- ATP [cytosol] + H2O [cytosol] + D-Glucose [extracellular space] -> ADP [cytosol] + D-Glucose [cytosol] + H+ [cytosol] + Phosphate [cytosol]. D-glucose transport via ABC system (EC 3.6.3.17), encoded by WP_078921317.1 and WP_078924119.1 and WP_078924120.1.
- D-Glucuronate [extracellular space] + H+ [extracellular space] <-> D-Glucuronate [cytosol] + H+ [cytosol]. D-glucuronate transport via proton symport, reversible, encoded by WP_078924240.1.
- ATP [cytosol] + H2O [cytosol] + Beta-1,3/1,4-glucan (Barley, n=6, Glc beta1->3,4 Glc) [extracellular space] -> ADP [cytosol] + H+ [cytosol] + Phosphate [cytosol] + Beta-1,3/1,4-glucan (Barley, n=6, Glc beta1->3,4 Glc) [cytosol]. Glucan transport via ATP transporter, no gene assigned.
- ATP [cytosol] + H2O [cytosol] + Beta-1,3/1,4-glucan (Barley, n=4, Glc beta1->3,4 Glc) [extracellular space] -> ADP [cytosol] + H+ [cytosol] + Phosphate [cytosol] + Beta-1,3/1,4-glucan (Barley, n=4, Glc beta1->3,4 Glc) [cytosol]. Glucan transport via ATP transporter, no gene assigned.
- ATP [cytosol] + H2O [cytosol] + Glycine [periplasm] -> ADP [cytosol] + Glycine [cytosol] + H+ [cytosol] + Phosphate [cytosol]. Glycine transport via ABC system, encoded by WP_078923103.1 and WP_078923104.1 and WP_078923105.1 and WP_078923106.1.
- Glycine betaine [extracellular space] + H+ [extracellular space] <-> Glycine betaine [cytosol] + H+ [cytosol]. Glycine betaine transport via proton symport, reversible, no gene assigned.
- H+ [extracellular space] + Hexadecanoate (n-C16:0) [extracellular space] -> H+ [cytosol] + Hexadecanoate (n-C16:0) [cytosol]. Hexadecanoate transport via proton symport, encoded by WP_078923018.1.
- H+ [periplasm] + Hexadecanoate (n-C16:0) [periplasm] -> H+ [cytosol] + Hexadecanoate (n-C16:0) [cytosol]. Hexadecanoate transport via proton symport, encoded by WP_078922753.1 or WP_078923018.1.
- ATP [cytosol] + H2O [cytosol] + L-Histidine [extracellular space] -> ADP [cytosol] + H+ [cytosol] + L-Histidine [cytosol] + Phosphate [cytosol]. L-histidine transport via ABC system (EC 3.6.3.21), encoded by WP_078924283.1 and WP_078924284.1 and WP_078924285.1 and WP_078924286.1.
- Potassium [extracellular space] -> Potassium [cytosol]. Potassium transport via uniport (facilitated diffusion), encoded by WP_078923573.1.
- ATP [cytosol] + H2O [cytosol] + Laminaribiose [extracellular space] -> ADP [cytosol] + H+ [cytosol] + Phosphate [cytosol] + Laminaribiose [cytosol]. Laminoribiose transport via ABC-transporter, no gene assigned.
- L-Lysine [cytosol] + H+ [extracellular space] -> H+ [cytosol] + L-Lysine [extracellular space]. L lysine transport out via proton antiport reversible, encoded by WP_078921964.1.
- ATP [cytosol] + H2O [cytosol] + Maltose [extracellular space] -> ADP [cytosol] + H+ [cytosol] + Maltose [cytosol] + Phosphate [cytosol]. Maltose transport via ABC system (EC 3.6.3.19), encoded by WP_078921317.1 and WP_078924119.1 and WP_078924120.1.
- ATP [cytosol] + H2O [cytosol] + Maltoheptaose [extracellular space] -> ADP [cytosol] + H+ [cytosol] + Maltoheptaose [cytosol] + Phosphate [cytosol]. MALTHPabc, encoded by WP_078921317.1 and WP_078924119.1 and WP_078924120.1.
- Magnesium [extracellular space] -> Magnesium [cytosol]. Magnesium transport in/out via permease (no H+), encoded by WP_078923747.1.
- ATP [cytosol] + H2O [cytosol] + Mn2+ [extracellular space] -> ADP [cytosol] + H+ [cytosol] + Mn2+ [cytosol] + Phosphate [cytosol]. Manganese transport via ABC system (EC 3.6.3.35), encoded by WP_078922504.1 and WP_078922505.1 and WP_078922506.1.
- 4 H+ [cytosol] + Sodium [cytosol] + NADH [cytosol] + Ubiquinone-8 [cytosol] -> NAD+ [cytosol] + Ubiquinol-8 [cytosol] + 3 H+ [periplasm] + Sodium [periplasm]. NADH: quinone oxidoreductas, NQR-type, encoded by WP_078922901.1 and WP_078922902.1 and WP_078922903.1 and WP_078922904.1 and WP_078922905.1 and WP_078922906.1.
- Sodium [cytosol] + 2 H+ [extracellular space] -> 2 H+ [cytosol] + Sodium [extracellular space]. Sodium proton antiporter (H:NA is 2), encoded by WP_078921411.1.
- ATP [cytosol] + H2O [cytosol] + Nickel [extracellular space] -> ADP [cytosol] + H+ [cytosol] + Nickel [cytosol] + Phosphate [cytosol]. Nickel transport via ABC system (EC 3.6.3.24), no gene assigned.
- H+ [periplasm] + Undecaprenyl diphosphate galactose-rhamnose-mannose-abequose-acetyl [cytosol] -> H+ [cytosol] + Undecaprenyl diphosphate galactose-rhamnose-mannose-abequose-acetyl [periplasm]. O-antigen unit (O5) translocase, no gene assigned.
- Undecaprenyl diphosphate galactose-rhamnose-mannose-abequose-acetyl [periplasm] -> Undecaprenyl diphosphate galactose-rhamnose-mannose-abequose-acetyl [extracellular space]. O-antigen unit (O5) translocase, no gene assigned.
- H+ [extracellular space] + Octadecanoate (n-C18:0) [extracellular space] -> H+ [cytosol] + Octadecanoate (n-C18:0) [cytosol]. Octadecanoate transport via proton symport, encoded by WP_078923018.1.
- Phthiocerol dimycocerosate A (Mtb) [cytosol] -> Phthiocerol dimycocerosate A (Mtb) [extracellular space]. Pdima translocase, no gene assigned.
- ATP [cytosol] + H2O [cytosol] + Phosphate [extracellular space] -> ADP [cytosol] + H+ [cytosol] + 2 Phosphate [cytosol]. Phosphate transport via ABC system (EC 3.6.3.27), encoded by WP_078922168.1.
- ATP [cytosol] + H2O [cytosol] + Putrescine [extracellular space] -> ADP [cytosol] + H+ [cytosol] + Phosphate [cytosol] + Putrescine [cytosol]. Putrescine transport via ABC system (EC 3.6.3.31), encoded by WP_078920583.1 and WP_078920584.1 and WP_078920585.1 and WP_078920897.1.
- Putrescine [cytosol] + Agmatine [periplasm] <-> Agmatine [cytosol] + Putrescine [periplasm]. Agmatine/putrescine antiporter (periplasm), encoded by WP_078923425.1.
- ATP [cytosol] + H2O [cytosol] + D-Ribose [extracellular space] -> ADP [cytosol] + H+ [cytosol] + Phosphate [cytosol] + D-Ribose [cytosol]. D-ribose transport via ABC system (EC 3.6.3.17), encoded by WP_078921317.1 and WP_078924119.1 and WP_078924120.1.
- H+ [extracellular space] + Sulfate [extracellular space] -> H+ [cytosol] + Sulfate [cytosol]. Sulfate transport in via proton symport, encoded by WP_078921091.1.
- Sulfur [extracellular space] <-> Sulfur [cytosol]. Sulfur diffusion, spontaneous (no gene).
- ATP [cytosol] + H2O [cytosol] + Sulfate [extracellular space] -> ADP [cytosol] + H+ [cytosol] + Phosphate [cytosol] + Sulfate [cytosol]. Sulfate transport via ABC system (EC 3.6.3.25), encoded by WP_078921091.1.
- ATP [cytosol] + H2O [cytosol] + Thiamin [extracellular space] -> ADP [cytosol] + H+ [cytosol] + Phosphate [cytosol] + Thiamin [cytosol]. Thiamine transport via ABC system, encoded by WP_078922561.1 and WP_078922562.1 and WP_078922564.1.
- ATP [cytosol] + H2O [cytosol] + Trehalose [extracellular space] -> ADP [cytosol] + H+ [cytosol] + Phosphate [cytosol] + Trehalose [cytosol]. Trehalose  transport via ABC system, encoded by WP_078921317.1 and WP_078924119.1 and WP_078924120.1.
- ATP [cytosol] + H2O [cytosol] + Thiosulfate [extracellular space] -> ADP [cytosol] + H+ [cytosol] + Phosphate [cytosol] + Thiosulfate [cytosol]. Thiosulfate transport via ABC system (EC 3.6.3.25), encoded by WP_078921091.1.
- H+ [extracellular space] + Tetradecanoate (n-C14:0) [extracellular space] -> H+ [cytosol] + Tetradecanoate (n-C14:0) [cytosol]. Tetradecanoate transport via proton symport, encoded by WP_078923018.1.
- H+ [extracellular space] + Urate [extracellular space] <-> H+ [cytosol] + Urate [cytosol]. Urate permease, encoded by WP_078922851.1.
- H+ [extracellular space] + Xanthine [extracellular space] -> H+ [cytosol] + Xanthine [cytosol]. Xanthine transport in via proton symport, encoded by WP_078922851.1.
- ATP [cytosol] + H2O [cytosol] + Xylotriose [extracellular space] -> ADP [cytosol] + H+ [cytosol] + Phosphate [cytosol] + Xylotriose [cytosol]. Xylotriose ABC transport, no gene assigned.
- ATP [cytosol] + H2O [cytosol] + D-Xylose [extracellular space] -> ADP [cytosol] + H+ [cytosol] + Phosphate [cytosol] + D-Xylose [cytosol]. D-xylose transport via ABC system, encoded by (WP_078921317.1 and WP_078924119.1 and WP_078924120.1) or (WP_078921400.1 and WP_078923976.1 and WP_078923977.1) or (WP_078923155.1 and WP_078923156.1 and WP_078923977.1).
- ATP [cytosol] + H2O [cytosol] + Xylan (4 backbone units, 1 glcur side chain) [extracellular space] -> ADP [cytosol] + H+ [cytosol] + Phosphate [cytosol] + Xylan (4 backbone units, 1 glcur side chain) [cytosol]. Oligo-xylan ABC transport, no gene assigned.
- ATP [cytosol] + H2O [cytosol] + Xylobiose [extracellular space] -> ADP [cytosol] + H+ [cytosol] + Phosphate [cytosol] + Xylobiose [cytosol]. Xylobiose ABC transport, no gene assigned.
- H+ [extracellular space] + Nitrite [extracellular space] <-> H+ [cytosol] + Nitrite [cytosol]. Nitrite transport in via proton symport, reversible, encoded by WP_078921706.1.
- Nitrite [cytosol] + H+ [extracellular space] -> H+ [cytosol] + Nitrite [extracellular space]. Nitrite transport out via proton antiport, encoded by WP_078924240.1.
- Nitrite [cytosol] + Nitrate [extracellular space] -> Nitrate [cytosol] + Nitrite [extracellular space]. Nitrate transport in via nitrite antiport, encoded by WP_078921706.1.
- Zinc [cytosol] + H+ [extracellular space] + Potassium [extracellular space] -> H+ [cytosol] + Potassium [cytosol] + Zinc [extracellular space]. Zinc transport out via antiport, encoded by WP_078921305.1.
- ATP [cytosol] + H2O [cytosol] + Zinc [extracellular space] -> ADP [cytosol] + H+ [cytosol] + Phosphate [cytosol] + Zinc [cytosol]. Zinc transport via ABC system (EC 3.6.3.5), encoded by WP_078922504.1 and WP_078922505.1 and WP_078922506.1.